MapMan bin: Cellular respiration > oxidative phosphorylation > alternative NAD(P)H dehydrogenase activities > alternative oxidase (AOx)
Species: Malus domestica
Database: MapMan bin assignment (PLAZA 5.0)
Identifier: 2.4.2.2
Parent bin: Cellular respiration > oxidative phosphorylation > alternative NAD(P)H dehydrogenase activities

Genes assigned to this bin (3):
- MD00G1148200
- MD13G1231500
- MD16G1236400
